Organism: Penicillium digitatum PHI26. Proteins placed by automatic annotation (unreviewed entries).

Sub-pathway: CTP from UDP
Step 2 of 2: CTP synthase (glutamine hydrolyzing) (EC 6.3.4.2). Genes: PDIG_23690 (K9G3S6), PDIG_45580 (K9GBF9)
  UTP + L-glutamine + ATP + H2O = CTP + L-glutamate + ADP + phosphate + 2 H(+) [RHEA:26426]

Pathway: CTP biosynthesis via de novo pathway (pyrimidine metabolism) in Penicillium digitatum PHI26.
